Organism: Butyrivibrio proteoclasticus. Proteins placed by automatic annotation (unreviewed entries).

Sub-pathway: CoA from (R)-pantothenate
Step 1 of 5: pantothenate kinase (EC 2.7.1.33). Genes: coaX (SAMN04487928_106118, A0A1I5SKB0)
  (R)-pantothenate + ATP = (R)-4'-phosphopantothenate + ADP + H(+) [RHEA:16373]
Step 4 of 5: pantetheine-phosphate adenylyltransferase (EC 2.7.7.3). Genes: coaD (SAMN04487928_102208, A0A1I5QP07)
  (R)-4'-phosphopantetheine + ATP + H(+) = 3'-dephospho-CoA + diphosphate [RHEA:19801]
Step 5 of 5: dephospho-CoA kinase (EC 2.7.1.24). Genes: coaE (SAMN04487928_11222, A0A1I5UAU8)
  3'-dephospho-CoA + ATP = ADP + CoA + H(+) [RHEA:18245]

Pathway: coenzyme A biosynthesis (cofactor biosynthesis) in Butyrivibrio proteoclasticus.
